AMP biosynthesis via salvage pathway in Budvicia aquatica

Class: Purine metabolism. Proteins placed by automatic annotation (unreviewed entries).

Sub-pathway: AMP from ADP
Step 1 of 1: adenylate kinase (EC 2.7.4.3). Genes: adk (CRN84_12105, A0A2C6C103), adk (CRN84_12100, A0A2C6CTQ5)
  AMP + ATP = 2 ADP [RHEA:12973]

Sub-pathway: AMP from adenine
Step 1 of 1: adenine phosphoribosyltransferase (EC 2.4.2.7). Genes: apt (CRN84_12070, A0A2C6DMU5)
  AMP + diphosphate = 5-phospho-alpha-D-ribose 1-diphosphate + adenine [RHEA:16609]
